EMBL GEMs Prevotella fusca JCM 17724 W1435: Inorganic Ion Transport and Metabolism
Organism: Prevotella fusca JCM 17724 W1435
24 reactions and 11 genes.
The model file names no subsystems; reactions are grouped by the subsystem or pathway that their identifiers have in BiGG, VMH, KEGG or MetaCyc, so a group may be only a fragment of its pathway.

1. Calcium / sodium antiporter (1:1)
   Calcium [cytosol] + Sodium [periplasm] ⇌ Sodium [cytosol] + Calcium [periplasm]
   Genes: WP_050695953.1

2. Chloride transport out via proton antiport (2:1) (periplasm)
   H+ [cytosol] + 2 Chloride [periplasm] → 2 Chloride [cytosol] + H+ [periplasm]
   Genes: WP_050695997.1

3. Copper transport in via permease (no H+)
   Cu2+ [periplasm] → Cu2+ [cytosol]

4. Iron (II) transport via ABC system (periplasm)
   ATP [cytosol] + H2O [cytosol] + Fe2+ [periplasm] → ADP [cytosol] + Fe2+ [cytosol] + H+ [cytosol] + Phosphate [cytosol]
   Genes: WP_025077502.1 or WP_025078692.1

5. Fe-enterobactin transport via ABC system (periplasm), EC 3.6.3.34
   ATP [cytosol] + H2O [cytosol] + Fe-enterobactin [periplasm] → ADP [cytosol] + Fe-enterobactin [cytosol] + H+ [cytosol] + Phosphate [cytosol]

6. Fe-enterobactin reduction (Fe(III)-unloading)
   FADH2 + 2 Fe-enterobactin → 2 Enterochelin + FAD + 2 Fe2+ + 2 H+  (cytosol)

7. Enterochelin transport (secretion periplasm)
   Enterochelin [periplasm] + H+ [periplasm] → H+ [cytosol] + Enterochelin [extracellular space]

8. Potassium transport in via proton symport (periplasm)
   H+ [periplasm] + Potassium [periplasm] → H+ [cytosol] + Potassium [cytosol]
   Genes: WP_025077999.1 or (WP_025077999.1 and WP_025078000.1)

9. Magnesium (Mg+2) ABC transporter (ubtake, periplasm), EC 3.6.3.2
   ATP [cytosol] + H2O [cytosol] + Magnesium [periplasm] → ADP [cytosol] + H+ [cytosol] + Magnesium [cytosol] + Phosphate [cytosol]
   Genes: WP_025078231.1 or WP_042740946.1

10. Manganese (Mn+2) transport out via proton antiport (periplasm)
   Mn2+ [cytosol] + H+ [periplasm] → H+ [cytosol] + Mn2+ [periplasm]
   Genes: WP_025079190.1

11. Sodium transport out via proton antiport (cytoplasm to periplasm)
   Sodium [cytosol] + H+ [periplasm] → H+ [cytosol] + Sodium [periplasm]
   Genes: WP_025078711.1

12. Ammonia reversible transport (periplasm)
   Ammonium [periplasm] ⇌ Ammonium [cytosol]
   Genes: none (spontaneous)

13. Nickle (Ni+2) transport out via proton antiport (periplasm)
   Nickel [cytosol] + H+ [periplasm] → H+ [cytosol] + Nickel [periplasm]
   Genes: WP_025079190.1

14. Nitrate transport in via nitrite antiport (periplasm)
   Nitrite [cytosol] + Nitrate [periplasm] → Nitrate [cytosol] + Nitrite [periplasm]

15. Salmochelin S4 Fe III transport via ABC system periplasm
   ATP [cytosol] + H2O [cytosol] + Salmochelin-S4-Fe-III [periplasm] → ADP [cytosol] + H+ [cytosol] + Phosphate [cytosol] + Salmochelin-S4-Fe-III [cytosol]

16. Salmochelin S4 Fe III reduction Fe III unloading
   FADH2 + 2 Salmochelin-S4-Fe-III → FAD + 2 Fe2+ + 2 H+ + 2 Salmochelin-S4  (cytosol)

17. Salmochelin S4 transport secretion periplasm
   H+ [periplasm] + Salmochelin-S4 [periplasm] → H+ [cytosol] + Salmochelin-S4 [extracellular space]

18. Sulfate transport in via proton symport (periplasm to cytoplasm)
   H+ [periplasm] + Sulfate [periplasm] → H+ [cytosol] + Sulfate [cytosol]

19. Zinc (Zn+2) ABC transporter, efflux (periplasm), EC 3.6.3.5
   ATP [cytosol] + H2O [cytosol] + Zinc [cytosol] → ADP [cytosol] + H+ [cytosol] + Phosphate [cytosol] + Zinc [periplasm]
   Genes: WP_050695893.1

20. Zinc (Zn+2) transport out via proton antiport (periplasm)
   Zinc [cytosol] + H+ [periplasm] → H+ [cytosol] + Zinc [periplasm]
   Genes: WP_025079190.1

21. Cadmium (Cd+2) transport out via proton antiport (periplasm)
   Cadmium [cytosol] + H+ [periplasm] → H+ [cytosol] + Cadmium [periplasm]
   Genes: WP_025079190.1

22. Cadmium (+2) transport in via permease (no H+)
   Cadmium [periplasm] → Cadmium [cytosol]

23. Cobalt (Co+2) transport out via proton antiport (periplasm)
   Co2+ [cytosol] + H+ [periplasm] → H+ [cytosol] + Co2+ [periplasm]
   Genes: WP_025079190.1

24. Cobalt transport in via permease (no H+)
   Co2+ [periplasm] → Co2+ [cytosol]

Genes: WP_050695953.1, WP_025079190.1, WP_050695997.1, WP_025077502.1, WP_025078692.1, WP_025077999.1, WP_025078000.1, WP_025078231.1, WP_042740946.1, WP_025078711.1, WP_050695893.1